Glycosphingolipid biosynthesis-globo series in Heterocephalus glaber
Subsystem of 10181 (GEMsforTrophicLevels), a genome-scale metabolic model of Heterocephalus glaber. It holds 11 reactions and 14 genes.

reaction | equation | compartment | EC | gene rule | PMID
Globotriaosylceramide 3-Beta-N-Acetylgalactosaminyltransferase | globotriaosylceramide + UDP-N-acetyl-D-galactosamine -> globoside + H+ + UDP | lysosome | 2.4.1.79 | B3galnt1 | -
HMR_0801 | LacCer pool + UDP-galactose -> globotriaosylceramide + H+ + UDP | cytosol | 2.4.1.228 | ENSHGLG00000021327 | -
Alpha-Galactosidase | globotriaosylceramide + H2O -> galactose + LacCer pool | cytosol | 3.2.1.22 | Gla | -
Globotriaosylceramide 3-Beta-N-Acetylgalactosaminyltransferase | globotriaosylceramide + UDP-N-acetyl-D-galactosamine -> globoside + H+ + UDP | cytosol | 2.4.1.79 | B3galnt1 | -
Beta-N-Acetylhexosaminidase | globoside + H2O -> globotriaosylceramide + N-acetylgalactosamine | cytosol | 3.2.1.52 | Hexb or Hexd or Hexa | -
HMR 0809 | globoside + UDP-galactose -> galactosylgloboside + H+ + UDP | cytosol | 2.4.1.- | ENSHGLG00000015381 | -
Beta-Galactoside Alpha-2, 3-Sialyltransferase | CMP-N-acetylneuraminate + galactosylgloboside -> CMP + monosialylgalactosylgloboside | cytosol | 2.4.99.4 | ENSHGLG00000003124 or St3gal2 or St3gal1 | -
Alpha-N-Acetylneuraminate Alpha-2, 8-Sialyltransferase | monosialylgalactosylgloboside + UDP-N-acetyl-D-galactosamine -> H+ + UDP + V3(NeuAc)2-Gb5Cer | cytosol | 2.4.99.8 | St8sia1 | -
HMR_0813 | galactosylgloboside + GDP-L-fucose -> GDP + globo-H + H+ | cytosol | 2.4.1.69 | ENSHGLG00000008122 | -
Globoside Alpha-N-Acetylgalactosaminyltransferase | globoside + UDP-N-acetyl-D-galactosamine -> H+ + IV3GalNAca-Gb4Cer + UDP | cytosol | 2.4.1.88 | ENSHGLG00000011594 | -
Alpha-N-Acetylgalactosaminidase | H2O + IV3GalNAca-Gb4Cer -> globoside + N-acetylgalactosamine | cytosol | 3.2.1.49 | Naga | -